L-tryptophan degradation via kynurenine pathway in Yarrowia lipolytica CLIB122

Class: Amino-acid degradation. Proteins placed by automatic annotation (unreviewed entries).

Sub-pathway: L-kynurenine from L-tryptophan
Step 2 of 2: arylformamidase (EC 3.5.1.9). Genes: BNA7 (YALI0_E03806g, Q6C748)
  N-formyl-L-kynurenine + H2O = L-kynurenine + formate + H(+) [RHEA:13009]
